One subsystem of EMBL GEMs Prosthecobacter debontii ATCC 700200, a genome-scale metabolic model of Prosthecobacter debontii ATCC 700200: 9 reactions and 10 genes.
The model file names no subsystems; reactions are grouped by the subsystem or pathway that their identifiers have in BiGG, VMH, KEGG or MetaCyc, so a group may be only a fragment of its pathway.

reaction | equation | compartment | EC | gene rule | PMID
Oxoglutarate dehydrogenase (dihydrolipoamide S-succinyltransferase) | Coenzyme A + S Succinyldihydrolipoamide → Succinyl-CoA + Dihydrolipoamide | cytosol | 2.3.1.61 | WP_078815081.1 | -
Succinyl-CoA synthetase (ADP-forming) | ATP + Coenzyme A + Succinate ⇌ ADP + Phosphate + Succinyl-CoA | cytosol | 6.2.1.5 | WP_078812942.1 and WP_078815869.1 | -
Fumarase | Fumarate + H2O ⇌ L-Malate | cytosol | 4.2.1.2 | WP_078812170.1 or WP_078814752.1 | -
Malate dehydrogenase | L-Malate + Nicotinamide adenine dinucleotide ⇌ H+ + Nicotinamide adenine dinucleotide - reduced + Oxaloacetate | cytosol | 1.1.1.37 | WP_078812373.1 or WP_078814701.1 | -
Citrate synthase | Acetyl-CoA + H2O + Oxaloacetate → Citrate + Coenzyme A + H+ | cytosol | 2.3.3.3 | WP_078813077.1 | -
Aconitase | Citrate ⇌ Isocitrate | cytosol | 4.2.1.3 | WP_078816083.1 | -
Aconitase (half-reaction B, Isocitrate hydro-lyase) | Cis-Aconitate + H2O ⇌ Isocitrate | cytosol | 4.2.1.3 | WP_078816083.1 | -
Isocitrate dehydrogenase (NADP) | Isocitrate + Nicotinamide adenine dinucleotide phosphate ⇌ 2-Oxoglutarate + CO2 + Nicotinamide adenine dinucleotide phosphate - reduced | cytosol | 1.1.1.42 | WP_078814371.1 | -
Aconitase (half-reaction A, Citrate hydro-lyase) | Citrate ⇌ Cis-Aconitate + H2O | cytosol | 4.2.1.3 | WP_078816083.1 | -

Subsystem: Citric Acid Cycle